# RNA processing > pre-mRNA splicing > intron-lariat-RNA degrading

Organism: Chara braunii
Source: MapMan bin assignment (PLAZA 5.0)

RNA processing > pre-mRNA splicing > intron-lariat-RNA degrading > intron-lariat-RNA degrading enzyme (DBR1) (1):
CBR_g10907

Identifier: 16.2.8
Parent bin: RNA processing > pre-mRNA splicing
Child terms with annotated genes: RNA processing > pre-mRNA splicing > intron-lariat-RNA degrading > intron-lariat-RNA degrading enzyme (DBR1) (1)
